EMBL GEMs Staphylococcus lutrae ATCC 700373: Reactions with no subsystem
Organism: Staphylococcus lutrae ATCC 700373
5 reactions and 3 genes.

1. CYSS2, EC 2.5.1.47
   O-Acetyl-L-serine + Thiosulfate → Acetate + S-Sulfo-L-cysteine  (cytosol)
   Genes: WP_085237650.1

2. NAD(P)H-flavin oxidoreductase, EC 1.5.1.39
   Reduced FMN + Nicotinamide adenine dinucleotide phosphate → FMN + H+ + Nicotinamide adenine dinucleotide phosphate - reduced  (cytosol)

3. Acetohydroxy acid isomeroreductase, EC 1.1.1.86
   (S)-2-Acetolactate + H+ + Nicotinamide adenine dinucleotide phosphate - reduced → (R)-2,3-Dihydroxy-3-methylbutanoate + Nicotinamide adenine dinucleotide phosphate  (cytosol)
   Genes: WP_085236692.1

4. Methylmalonate semialdehyde dehydrogenase
   Coenzyme A + Nicotinamide adenine dinucleotide + 2R 2 Methyl 3 oxopropanoate → CO2 + Nicotinamide adenine dinucleotide - reduced + Propanoyl-CoA  (cytosol)
   Genes: WP_085237197.1

5. Biomass reaction
   0.000215957 10-Formyltetrahydrofolate + 0.497466 L-Alanine + 0.000215957 S-Adenosyl-L-methionine + 0.286451 L-Arginine + 0.233442 L-Asparagine + 0.233442 L-Aspartate + 52.4155 ATP + 0.00504062 Calcium + 0.00504062 Chloride + 0.000557809 Coenzyme A + 9.68419e-05 Co2+ + 0.129292 CTP + 0.000686609 Cu2+ + 0.0886878 L-Cysteine + 0.0253397 DATP + 0.0261638 DCTP + 0.0261638 DGTP + 0.0253397 DTTP + 0.000215957 Flavin adenine dinucleotide oxidized + 0.00650293 Fe2+ + 0.00756142 Fe3+ + 0.254849 L-Glutamine + 0.254849 L-Glutamate + 0.59329 Glycine + 0.208303 GTP + 47.0666 H2O + 0.0917461 L-Histidine + 0.281354 L-Isoleucine + 0.189029 Potassium + 0.436303 L-Leucine + 0.332324 L-Lysine + 0.148832 L-Methionine + 0.00840103 Magnesium + 0.000215957 5,10-Methylenetetrahydrofolate + 0.000669178 Mn2+ + 9.68419e-05 Menaquinol 8 + 0.00177318 Nicotinamide adenine dinucleotide + 0.000432883 Nicotinamide adenine dinucleotide phosphate + 0.179414 L-Phenylalanine + 0.214074 L-Proline + 0.000215957 Pyridoxal 5'-phosphate + 0.000215957 Riboflavin + 0.208977 L-Serine + 0.004201 Sulfate + 0.000215957 5,6,7,8-Tetrahydrofolate + 0.000215957 Thiamine diphosphate + 0.245675 L-Threonine + 0.0550478 L-Tryptophan + 0.133541 L-Tyrosine + 0.0968419 Undecaprenyl-diphospho-N-acetylmuramoyl-(N-acetylglucosamine)-L-ala-D-glu-meso-2,6-diaminopimeloyl-D-ala-D-ala + 0.139553 UTP + 0.409798 L-Valine + 0.000330231 Zinc → 52.2462 ADP + 52.2462 H+ + 52.242 Phosphate + 0.749462 Diphosphate  (cytosol)